Organism: Lonicera japonica
Source: MapMan bin assignment (PLAZA 5.0)

Genes assigned to this bin (3):
- Lj1C1049T5
- Lj5P240T19
- Lju170C21T3

MapMan bin: Vesicle trafficking > exocytic trafficking > secretory vesicle trafficking > membrane trafficking factor (GFS9)
Identifier: 22.5.3.1
Parent bin: Vesicle trafficking > exocytic trafficking > secretory vesicle trafficking
